Organism: Saccharum spontaneum
Source: MapMan bin assignment (PLAZA 5.0)

Genes assigned to this bin (4):
Sspon.06G0004000-1A, Sspon.06G0004000-2B, Sspon.06G0004000-3C, Sspon.06G0004000-4D

MapMan bin: Protein homeostasis > ubiquitin-proteasome system > 26S proteasome > 19S regulatory particle > non-ATPase components > regulatory component RPN3
Identifier: 19.2.5.2.2.3
Parent bin: Protein homeostasis > ubiquitin-proteasome system > 26S proteasome > 19S regulatory particle > non-ATPase components
